AGORA2 Dorea formicigenerans ERR2221275: genome-scale metabolic model of Dorea formicigenerans ERR2221275 (version 2.01)
AGORA2 reconstructs the metabolism of human-associated microbes: drafts from KBase/ModelSEED refined with the DEMETER pipeline (Heinken et al. 2023, PMID 36658342).

The model has 1150 reactions, 1034 metabolites and 688 genes. Metabolites by compartment: cytosol 906, extracellular space 128.

Subsystems (reactions, genes):
- Glycerophospholipid metabolism: 177, 20
- Exchange/demand reaction: 140, 118
- Transport, extracellular: 135, 105
- Fatty acid synthesis: 113, 10
- Nucleotide interconversion: 42, 24
- Cell wall biosynthesis: 29, 17
- Vitamin B12 metabolism: 26, 14
- Glycolysis/gluconeogenesis: 26, 27
- Folate metabolism: 23, 13
- Valine, leucine, and isoleucine metabolism: 21, 13
- Ubiquinone and other terpenoid-quinone biosynthesis: 18, 0
- Peptide metabolism: 18, 3
- Pyruvate metabolism: 17, 21
- NAD metabolism: 17, 12
- Pentose phosphate pathway: 17, 19
- Glycine, serine, alanine, and threonine metabolism: 16, 22
- Methionine and cysteine metabolism: 15, 19
- Purine catabolism: 14, 11
- Arginine and proline metabolism: 14, 14
- Aminosugar metabolism: 14, 14
- Reactions with no subsystem: 14, 15
- Terpenoid backbone biosynthesis: 14, 10
- Pyrimidine synthesis: 12, 18
- Pentose and glucuronate interconversions: 11, 10
- Purine synthesis: 11, 10
- Vitamin B2 metabolism: 11, 12
- Histidine metabolism: 11, 11
- Phenylalanine metabolism: 11, 12
- Pyrimidine catabolism: 11, 8
- Citric acid cycle: 10, 7
- Thiamine metabolism: 9, 11
- Starch and sucrose metabolism: 9, 8
- CoA synthesis: 8, 7
- Alanine and aspartate metabolism: 8, 8
- Tryptophan metabolism: 8, 2
- Lysine metabolism: 7, 8
- Vitamin B6 metabolism: 7, 7
- Heme synthesis: 7, 3
- Glyoxylate and dicarboxylate metabolism: 7, 12
- Urea cycle: 6, 3
- Glutamate metabolism: 6, 8
- Galactose metabolism: 5, 5
- Propanoate metabolism: 4, 6
- Nucleotide salvage pathway: 4, 3
- Glutathione metabolism: 4, 3
- Cholesterol metabolism: 4, 3
- Fructose and mannose metabolism: 4, 7
- Unassigned: 4, 5
- Beta-alanine metabolism: 3, 1
- Fatty acid oxidation: 3, 4
- Tyrosine metabolism: 3, 4
- Biotin metabolism: 2, 6
- Benzoate degradation: 2, 4
- Nucleotide sugar metabolism: 2, 2
- tRNA Charging: 2, 1
- Inositol phosphate metabolism: 1, 1
- Methane metabolism: 1, 1
- Tetrahydrobiopterin metabolism: 1, 1
- Miscellaneous: 1, 0
- Squalene and cholesterol synthesis: 1, 1
- Butanoate metabolism: 1, 1
- Oxidative phosphorylation: 1, 1
- Others: 1, 1
- Plant polysaccharide degradation: 1, 1
- Lipoate metabolism: 1, 1
- Selenoamino acid metabolism: 1, 1
- Lipopolysaccharide biosynthesis: 1, 1
- ROS detoxification: 1, 7
- Sulfur metabolism: 1, 4